# Hectd3
Organism: Rattus norvegicus (translated from human by orthology)
Modification: polyubiquitination

Substrates and sites (the sources may list a subunit or partner of the modifying enzyme):
- Casp8: Lys231 [SIGNOR; PMID 24287696]